One subsystem of Path2Models BMID000000141818, a genome-scale metabolic model of Acinetobacter sp. (strain JCM 1667 / KCTC 23045 / DR1): 41 reactions and 38 genes.
The model assigns no subsystems; reactions are grouped by the KEGG pathway of their KEGG reaction, so a group may be only a fragment of its pathway. Arrows are two-way because the pipeline did not curate directions.

- UDP + ADP <-> ATP + UMP(2-) in the intracellular. ATP:UMP phosphotransferase (EC 2.7.4.14, 2.7.4.22, 2.7.4.25, 2.7.4.4), encoded by pyrH or cmk.
- uracil + 5-phosphoribosyl diphosphate <-> diphosphate(3-) + UMP(2-) in the intracellular. UMP:diphosphate phospho-alpha-D-ribosyltransferase (EC 2.4.2.9), encoded by upp.
- orotate + 5-phosphoribosyl diphosphate <-> diphosphate(3-) + orotidine 5'-phosphate(3-) in the intracellular. Orotidine-5'-phosphate:diphosphate phospho-alpha-D-ribosyl-transferase (EC 2.4.2.10), encoded by pyrE.
- H(+) + orotidine 5'-phosphate(3-) <-> CO(2) + UMP(2-) in the intracellular. orotidine-5'-phosphate carboxy-lyase (UMP-forming) (EC 4.1.1.23), encoded by pyrF.
- H2O + UMP(2-) <-> uridine + phosphate in the intracellular. Uridine 5'-monophosphate phosphohydrolase (EC 3.1.3.1, 3.1.3.2, 3.1.3.25, 3.1.3.31, 3.1.3.5, 3.1.4.16), encoded by surE or AOLE_RS09920.
- H(+) + diphosphate(3-) + UMP(2-) <-> UTP (3-) + H2O in the intracellular. Uridine triphosphate pyrophosphohydrolase (EC 3.1.3.31, 3.1.4.1, 3.6.1.19, 3.6.1.23, 3.6.1.8, 3.6.1.9), encoded by rdgB.
- diphosphate(3-) + A 3'-phosphopolynucleotide <-> UTP (3-) + A 3'-phosphopolynucleotide in the intracellular. UTP:RNA uridylyltransferase (EC 2.7.7.48, 2.7.7.52, 2.7.7.6), encoded by rpoZ or AOLE_RS02245 or rpoC or rpoB.
- UDP + A 3'-phosphopolynucleotide <-> A 3'-phosphopolynucleotide + phosphate in the intracellular. polyribonucleotide:phosphate uridylyltransferase (EC 2.7.7.8), encoded by pnp.
- A 3'-phosphopolynucleotide + CTP(3-) <-> diphosphate(3-) + A 3'-phosphopolynucleotide in the intracellular. CTP:RNA cytidylyltransferase (DNA-directed) (EC 2.7.7.48, 2.7.7.6), encoded by rpoZ or AOLE_RS02245 or rpoC or rpoB.
- CDP + A 3'-phosphopolynucleotide <-> A 3'-phosphopolynucleotide + phosphate in the intracellular. polyribonucleotide:phosphate cytidylyltransferase (EC 2.7.7.8), encoded by pnp.
- diphosphate(3-) + DNA <-> dCTP(3-) + DNA in the intracellular. Deoxycytidine triphosphate:DNA deoxynucleotidyltransferase (DNA-directed) (EC 2.7.7.7), encoded by dnaN or AOLE_RS07095 or AOLE_RS10890 or dnaE or dnaQ or polA or holA or AOLE_RS18315.
- H(+) + ATP + dCDP <-> dCTP(3-) + ADP in the intracellular. ATP:dCDP phosphotransferase (EC 2.7.4.6), encoded by ndk.
- H(+) + H2O + dCTP(3-) <-> NH4(+) + dUTP(3-) in the intracellular. dCTP aminohydrolase (EC 3.5.4.13, 3.5.4.14), encoded by dcd.
- H2O + dUTP(3-) <-> H(+) + diphosphate(3-) + dUMP in the intracellular. dUTP nucleotidohydrolase (EC 3.6.1.19, 3.6.1.23), encoded by dut or rdgB.
- dUDP + ADP <-> dUMP + ATP in the intracellular. ATP:dUMP phosphotransferase (EC 2.7.4.14, 2.7.4.22, 2.7.4.25, 2.7.4.4, 2.7.4.9, 2.7.4.-), encoded by tmk.
- (6R)-5,10-methylenetetrahydrofolate + dUMP <-> dTMP + dihydrofolate(2-) in the intracellular. 5,10-Methylenetetrahydrofolate:dUMP C-methyltransferase (EC 2.1.1.45), encoded by thyA.
- dTDP + ADP <-> dTMP + ATP in the intracellular. ATP:dTMP phosphotransferase (EC 2.7.4.12, 2.7.4.9), encoded by tmk.
- H2O + dTMP <-> thymidine + phosphate in the intracellular. Thymidylate 5'-phosphohydrolase (EC 3.1.3.35, 3.1.3.5), encoded by surE or AOLE_RS09920.
- diphosphate(3-) + DNA <-> dTTP(3-) + DNA in the intracellular. deoxythymidine triphosphate:DNA deoxynucleotidyltransferase (DNA-directed) (EC 2.7.7.7), encoded by dnaN or AOLE_RS07095 or AOLE_RS10890 or dnaE or dnaQ or polA or holA or AOLE_RS18315.
- H(+) + dTDP + ATP <-> dTTP(3-) + ADP in the intracellular. ATP:dTDP phosphotransferase (EC 2.7.4.6), encoded by ndk.
- H(+) + ATP + dUDP <-> dUTP(3-) + ADP in the intracellular. ATP:dUDP phosphotransferase (EC 2.7.4.6), encoded by ndk.
- H(+) + H2O + CTP(3-) <-> UTP (3-) + NH4(+) in the intracellular. CTP aminohydrolase (EC 3.5.4.13), encoded by dcd.
- 2 H(+) + CTP(3-) + ADP + phosphate <-> UTP (3-) + NH4(+) + ATP in the intracellular. UTP:ammonia ligase (ADP-forming) (EC 6.3.4.2), encoded by pyrG.
- H(+) + UDP + ATP <-> UTP (3-) + ADP in the intracellular. ATP:UDP phosphotransferase (EC 2.7.4.6), encoded by ndk.
- 2 H(+) + CTP(3-) + ADP + L-glutamate + phosphate <-> UTP (3-) + H2O + ATP + L-glutamine zwitterion in the intracellular. UTP:L-glutamine amido-ligase (ADP-forming) (EC 6.3.4.2), encoded by pyrG.
- H2O + 2 ATP + L-glutamine zwitterion + bicarbonate <-> 2 H(+) + carbamoyl phosphate(2-) + 2 ADP + L-glutamate + phosphate in the intracellular. hydrogen-carbonate:L-glutamine amido-ligase (ADP-forming, carbamate-phosphorylating) (EC 6.3.5.5), encoded by carB or carA.
- H(+) + N-carbamoyl-L-aspartate(2-) + phosphate <-> carbamoyl phosphate(2-) + L-aspartate(1-) in the intracellular. carbamoyl-phosphate:L-aspartate carbamoyltransferase (EC 2.1.3.2), encoded by AOLE_RS13485.
- orotate + succinate(2-) <-> (S)-dihydroorotate + fumarate(2-) in the intracellular. (S)-dihydroorotate:fumarate oxidoreductase (EC 1.3.98.1), encoded by AOLE_RS05915.
- H2O + (S)-dihydroorotate <-> H(+) + N-carbamoyl-L-aspartate(2-) in the intracellular. (S)-dihydroorotate amidohydrolase (EC 3.5.2.3), encoded by AOLE_RS12085 or AOLE_RS13480 or pyrC.
- orotate + a quinol <-> a quinone + (S)-dihydroorotate in the intracellular. (S)-dihydroorotate:quinone oxidoreductase (EC 1.3.5.2), encoded by AOLE_RS05915.
- H(+) + NADH(2-) + orotate <-> (S)-dihydroorotate + NAD(+) in the intracellular. (S)-dihydroorotate:NAD+ oxidoreductase (EC 1.3.1.14, 1.3.3.2, 1.3.99.11), encoded by AOLE_RS05915.
- H(+) + CDP + ATP <-> CTP(3-) + ADP in the intracellular. ATP:CDP phosphotransferase (EC 2.7.4.3, 2.7.4.6), encoded by ndk.
- CDP + ADP <-> ATP + CMP in the intracellular. ATP:CMP phosphotransferase (EC 2.7.4.14, 2.7.4.25, 2.7.4.3), encoded by cmk.
- H2O + CMP <-> cytidine + phosphate in the intracellular. Cytidine-5'-monophosphate phosphohydrolase (EC 3.1.3.1, 3.1.3.2, 3.1.3.5), encoded by surE or AOLE_RS09920.
- H(+) + (Z)-3-ureidoacrylate peracid + flavin mononucleotide <-> uracil + FMNH2 + dioxygen in the intracellular. uracil,FMNH2:oxygen oxidoreductase (uracil hydroxylating, ring-opening) (EC 1.14.99.46), encoded by AOLE_RS16045.
- thioredoxin + UDP <-> thioredoxin disulfide + H2O + dUDP in the intracellular. 2'-Deoxyuridine 5'-diphosphate:oxidized-thioredoxin 2'-oxidoreductase (EC 1.17.4.1), encoded by AOLE_RS15935 or AOLE_RS15940.
- H(+) + thioredoxin disulfide + NADPH <-> thioredoxin + NADP(+) in the intracellular. NADPH:oxidized-thioredoxin oxidoreductase (EC 1.6.4.5, 1.8.1.9), encoded by trxB.
- thioredoxin + CDP <-> thioredoxin disulfide + H2O + dCDP in the intracellular. 2'-Deoxycytidine diphosphate:oxidized-thioredoxin 2'-oxidoreductase (EC 1.17.4.1), encoded by AOLE_RS15935 or AOLE_RS15940.
- dCDP + ADP <-> dCMP(2-) + ATP in the intracellular. ATP:dCMP phosphotransferase (EC 2.7.4.14, 2.7.4.25, 2.7.4.-), encoded by cmk.
- H2O + dCMP(2-) <-> 2'-deoxycytidine + phosphate in the intracellular. 2'-Deoxycytidine 5'-monophosphate phosphohydrolase (EC 3.1.3.-, 3.1.3.5), encoded by surE or AOLE_RS09920.
- H2O + dCDP <-> H(+) + dCMP(2-) + phosphate in the intracellular. dCDP nucleotidohydrolase (EC 3.6.1.12, 3.6.1.15, 3.6.1.19, 3.6.1.6, 3.6.1.9), encoded by cmk.

Genes: AOLE_RS15935, AOLE_RS15940, pyrH, cmk, carB, carA, AOLE_RS13485, AOLE_RS12085, AOLE_RS13480, pyrC, AOLE_RS05915, pyrE, pnp, rpoZ, AOLE_RS02245, rpoC, rpoB, ndk, dcd, pyrG, upp, surE, AOLE_RS09920, trxB, dnaN, AOLE_RS07095, AOLE_RS10890, dnaE, dnaQ, polA, holA, AOLE_RS18315, dut, rdgB, tmk, thyA, pyrF, AOLE_RS16045

Subsystem: Pyrimidine metabolism